Photosynthesis > photophosphorylation > chlororespiration > NADH dehydrogenase-like (NDH) complex > subcomplex A > component NdhM
Musa acuminata, MapMan bin assignment (PLAZA 5.0)

Identifier: 1.1.8.1.2.6
Parent bin: Photosynthesis > photophosphorylation > chlororespiration > NADH dehydrogenase-like (NDH) complex > subcomplex A

Genes assigned to this bin (1):
- Ma08_g11430
